Separation of Sister Chromatids

Organism: Canis familiaris
Source: Reactome R-CFA-2467813; GO: mitotic sister chromatid separation (GO:0051306)

Inferred computationally, by protein orthology, from the curated human pathway; names of forms and residue numbers follow that pathway's proteins.

Evidence (PubMed): 11081627, 11509732, 10411507, 12070128, 12194817

Part of: Mitotic Anaphase

Steps, following the curated links (steps without a link are placed after those that make their inputs):

1. Association of Securin with Cdc20:APC/C complex
Equation: CDC20:p-APC/C + PTTG1 -> CDC20:p-APC/C:PTTG1
Compartment: cytosol
Where:
  CDC20:p-APC/C = complex of phosphorylated anaphase promoting complex (APC/C), CDC20
  phosphorylated anaphase promoting complex (APC/C) = complex of ANAPC4, UBE2C, ANAPC15, ANAPC5, CDC16, ANAPC10, ANAPC1, UBE2S, CDC26, ANAPC11, CDC23 (GFRA3), ANAPC16, ANAPC2 (TMEM210), UBE2E1, CDC27, ANAPC7, UBE2D1 (LOC119876769)
  CDC20:p-APC/C:PTTG1 = complex of CDC20:p-APC/C, PTTG1
Evidence (PubMed): 12070128
Follows, from another pathway: Activation of APC/C:Cdc20 by dissociation of Cdc20:phospho-APC/C from Cdc20:phospho-APC/C:Mad2:Bub3:BubR1 (in APC/C:Cdc20 mediated degradation of mitotic proteins)
Leads to: step 2

2. Ubiquitination of Securin by phospho-APC/C:Cdc20 complex
Equation: 3 ubiquitin + CDC20:p-APC/C:PTTG1 -> CDC20:pAPC/C:K11polyUb-PTTG1
Compartment: cytosol
Enzyme or catalyst: CDC20:p-APC/C:PTTG1, ubiquitin-protein transferase activity (active unit: phosphorylated anaphase promoting complex (APC/C)) (EC 6.3.2.19)
Where:
  ubiquitin = any of RPS27A(1-76) homologue A0A8I3NUE4, UBA52(1-76) homologue A0A8I3PFZ3, RPS27A(1-76), UBA52(1-76)
  CDC20:pAPC/C:K11polyUb-PTTG1 = complex of CDC20:p-APC/C, K11polyUb-PTTG1
  K11polyUb-PTTG1: with ubiquitinylated lysine
Evidence (PubMed): 18485873, 12070128
Leads to: step 3

3. Degradation of multiubiquitinated Securin
Equation: CDC20:pAPC/C:K11polyUb-PTTG1 -> CDC20:p-APC/C + 4 ubiquitin
Compartment: cytosol
Enzyme or catalyst: 26S proteasome, endopeptidase activity
Where:
  26S proteasome = complex of 19S regulatory particle, 20S core particle
  19S regulatory particle = complex of 19S RP lid, 19S RP base
  19S RP lid = complex of 19S RP lid particle 2, PSMD8
  19S RP lid particle 2 = complex of 19S RP Lid Module 1, 19S RP lid particle 3
  19S RP Lid Module 1 = complex of PSMD7:PSMD12:PSMD13:PSMD14, PSMD11
  PSMD7:PSMD12:PSMD13:PSMD14 = complex of Ghost homologue of PSMD14, PSMD7, PSMD13, PSMD12
  19S RP lid particle 3 = complex of PSMD6, Ghost homologue of SEM1, PSMD3
  19S RP base = complex of PSMC2:PSMC1:PSMD2, PSMC4:PSMC5, PSMD1, ADRM1, PSMC3:PSMC6
  PSMC2:PSMC1:PSMD2 = complex of PSMD2, PSMC2:PSMC1
  PSMC2:PSMC1 = complex of PSMC2, Homologues of PSMC1
  Homologues of PSMC1 = any of PSMC1, A0A8I3P6M7
  PSMC4:PSMC5 = complex of PSMC5, PSMC4
  PSMC3:PSMC6 = complex of PSMC6, PSMC3
  20S core particle = complex of 2 20S CP inner ring, 2 20S CP outer ring
  20S CP inner ring = complex of PSMB7(44-277), PSMB1(29-241), PSMB3, PSMB6(35-239), Ghost homologue of PSMB4, PSMB5(60-263), PSMB2
  20S CP outer ring = complex of PSMA5, PSMA2, PSMA1, Homologues of PSMA6, PSMA7, PSMA4, PSMA3
  Homologues of PSMA6 = any of PSMA6 (LOC100686569), A0A8I3PJW0
Evidence (PubMed): 12070128
Leads to: step 4
Leads on, in another pathway, to: Dissociation of Cdc20 from APC/C complex (in Conversion from APC/C:Cdc20 to APC/C:Cdh1 in late anaphase)

4. Autocleavage of Separin
Equation: ESPL1 -> ESPL1 Autocleaved
Compartment: cytosol
Enzyme or catalyst: ESPL1, cysteine-type peptidase activity (EC 3.4)
Where:
  ESPL1 Autocleaved = complex of ESPL1(1507-1535), ESPL1(1536-2120), ESPL1(1-1506)
Evidence (PubMed): 12194817
Leads to: step 5

5. ESPL1 (Separase) cleaves centromeric cohesin
Equation: p-RAD21-Ac-Cohesin:PDS5:p-CDCA5:WAPAL:Sister Centromeres:Kinetochores:Microtubules -> Cleaved Cohesin:PDS5:p-CDCA5:WAPAL:Sister Centromeres:Kinetochores:Microtubules
Compartment: chromosome, centromeric region
Enzyme or catalyst: ESPL1 Autocleaved [cytosol], cysteine-type peptidase activity (EC 3.4)
Where:
  p-RAD21-Ac-Cohesin:PDS5:p-CDCA5:WAPAL:Sister Centromeres:Kinetochores:Microtubules = complex of WAPL, p-RAD21-Ac-Cohesin, PDS5, 2 Sister Centromere, 2 Microtubule-bound kinetochore, phospho-CDCA5
  p-RAD21-Ac-Cohesin = complex of phospho-RAD21(1-631), STAG2, Ghost homologue of 2xAcK-SMC3, STAG1, SMC1A
  phospho-RAD21(1-631): with O-phospho-L-serine at 454
  PDS5 = any of PDS5A, PDS5B
  Microtubule-bound kinetochore = complex of 15 Microtubule, Kinetochore
  Microtubule = complex of 13 Microtubule protofilament
  Kinetochore = complex of CLASP1, Homologues of MAPRE1, XPO1, SGO1, SKA1, PLK1, BUB1, CENPE, CLASP2, SKA2, NUDC, KIF2C, RCC2, CENPF, CCAN network, Dynein complex, NDE1, NDEL1, INCENP, TAOK1, SPDL1, CKAP5, KMN network, MAD1L1, PAFAH1B1, RANBP2, KIF2B, AHCTF1, RZZ complex, Chromosome passenger complex, Ghost homologue of B9D2, CENPA, PP2A, Mitotic checkpoint complex, Ghost homologue of KIF2A, CHADL, A0A8I3Q4U6, KIF18A, CLIP1, Nup107-160 complex, SGO2, CDC20, ERCC6L, PPP1CC
  Homologues of MAPRE1 = any of A0A8I3MHE3, MAPRE1
  CCAN network = complex of CENPL, CENPN, CENPT, CENP-(H,I, K) complex, CENPS, CENPM, CENPC, CENP-O complex
  CENP-(H,I, K) complex = complex of CENPK, CENPH, CENPI
  CENP-O complex = complex of ITGB3BP, CENPP, CENPU, CENPO, CENPQ
  Dynein complex = complex of DHC dimer, 2 DICs, 2 DLIs, 2 DLCs
  DHC dimer = complex of 2 DYNC1H1
  DICs = any of DYNC1I1, DYNC1I2
  DLIs = any of DYNC1LI2, DYNC1LI1
  DLCs = any of DYNLL1, DYNLL2
  KMN network = complex of Mis12 complex, KNL1:ZWINT, NDC80 complex
  Mis12 complex = complex of Ghost homologue of PMF1, NSL1, DSN1, MIS12
  KNL1:ZWINT = complex of KNL1, ZWINT
  NDC80 complex = complex of SPC24, SPC25, NDC80, NUF2
  RZZ complex = complex of KNTC1, ZW10, ZWILCH
  Chromosome passenger complex = complex of AFMID, CDCA8, INCENP, AURKB
  PP2A = complex of PP2A-catalytic subunit C, PP2A regulatory subunit B56, PP2A-subunit A
  PP2A-catalytic subunit C = any of PPP2CA, PPP2CB
  PP2A regulatory subunit B56 = any of PPP2R5A, PPP2R5B, PPP2R5D, PPP2R5C, PPP2R5E
  PP2A-subunit A = any of PPP2R1A, PPP2R1B
  Mitotic checkpoint complex = complex of BUB3, MAD2L1, CDC20, BUB1B
  Nup107-160 complex = complex of NUP37, NUP85, NUP43, NUP107, Ghost homologue of SEH1L-1, NUP160, SEC13, NUP98-5, NUP133
  phospho-CDCA5: with O-phospho-L-threonine at 159, O-phospho-L-serine at 21, O-phospho-L-serine at 75
  Cleaved Cohesin:PDS5:p-CDCA5:WAPAL:Sister Centromeres:Kinetochores:Microtubules = complex of 30 Microtubule, WAPL, 2 Kinetochore, PDS5, Cleaved Cohesin, 2 Sister Centromere, phospho-CDCA5
  Cleaved Cohesin = complex of RAD21(1-172), RAD21(173-450), STAG2, Ghost homologue of 2xAcK-SMC3, STAG1, phospho-RAD21(451-631), SMC1A
  phospho-RAD21(451-631): with O-phospho-L-serine at 454
Evidence (PubMed): 11509732, 15737063, 22885700
Leads to: step 6

6. Separation of sister chromatids
Equation: Cleaved Cohesin:PDS5:p-CDCA5:WAPAL:Sister Centromeres:Kinetochores:Microtubules [chromosome, centromeric region] -> 2 Sister Centromere:Kinetochore:Microtubules [cytosol] + Cleaved Cohesin:PDS5:WAPAL [cytosol] + phospho-CDCA5 [cytosol]
Where:
  Sister Centromere:Kinetochore:Microtubules = complex of 15 Microtubule, Kinetochore, Sister Centromere
  Cleaved Cohesin:PDS5:WAPAL = complex of PDS5, WAPL, Cleaved Cohesin
Evidence (PubMed): 11081627, 11509732, 12194817
Leads to: step 7

7. Deacetylation of cleaved cohesin
Equation: Cleaved Cohesin:PDS5:WAPAL + RAD21 + 2 CoA-SH -> 2 Ac-CoA + RAD21(173-450) + WAPL + PDS5 + phospho-RAD21(451-631) + RAD21(1-172) + Cohesin Complex
Compartment: cytosol
Enzyme or catalyst: HDAC8, histone deacetylase activity (EC 3.5.1.98)
Where:
  CoA-SH = coenzyme A(4-)
  Ac-CoA = acetyl-CoA(4-)
  Cohesin Complex = complex of Ghost homologue of SMC3, SMC1A, RAD21, STAG2, STAG1
  HDAC8 = any of HDAC8-1
Evidence (PubMed): 22885700

8. Securin sequesters Separase
Equation: PTTG1 + ESPL1 -> PTTG1:ESPL1
Compartment: cytosol
Where:
  PTTG1:ESPL1 = complex of PTTG1, ESPL1
Evidence (PubMed): 11371342, 11081627, 10411507, 9892021, 12194817

Participating genes (154): A0A8I3MHE3, A0A8I3NUE4, A0A8I3P6M7, A0A8I3PFZ3, A0A8I3PJW0, A0A8I3Q4U6, ADRM1, AFMID, AHCTF1, ANAPC1, ANAPC10, ANAPC11, ANAPC15, ANAPC16, ANAPC4, ANAPC5, ANAPC7, AURKB, BUB1, BUB1B, BUB3, CDC16, CDC20, CDC26, CDC27, CDCA5, CDCA8, CENPA, CENPC, CENPE, CENPF, CENPH, CENPI, CENPK, CENPL, CENPM, CENPN, CENPO, CENPP, CENPQ, CENPS, CENPT, CENPU, CHADL, CKAP5, CLASP1, CLASP2, CLIP1, DSN1, DYNC1H1, DYNC1I1, DYNC1I2, DYNC1LI1, DYNC1LI2, DYNLL1, DYNLL2, ERCC6L, ESPL1, GFRA3, HDAC8, INCENP, ITGB3BP, KIF18A, KIF2B, KIF2C, KNL1, KNTC1, LOC100686569, LOC119876769, MAD1L1, MAD2L1, MAPRE1, MIS12, NDC80, NDE1, NDEL1, NSL1, NUDC, NUF2, NUP107, NUP133, NUP160, NUP37, NUP43, NUP85, NUP98, PAFAH1B1, PDS5A, PDS5B, PLK1, PPP1CC, PPP2CA, PPP2CB, PPP2R1A, PPP2R1B, PPP2R5A, PPP2R5B, PPP2R5C, PPP2R5D, PPP2R5E, PSMA1, PSMA2, PSMA3, PSMA4, PSMA5, PSMA7, PSMB1, PSMB2, PSMB3, PSMB5, PSMB6, PSMB7, PSMC1, PSMC2, PSMC3, PSMC4, PSMC5, PSMC6, PSMD1, PSMD11, PSMD12, PSMD13, PSMD2, PSMD3, PSMD6, PSMD7, PSMD8, PTTG1, RAD21, RANBP2, RCC2, RPS27A, SEC13, SGO1, SGO2, SKA1, SKA2, SMC1A, SPC24, SPC25, SPDL1, STAG1, STAG2, TAOK1, TMEM210, UBA52, UBE2C, UBE2E1, UBE2S, WAPL, XPO1, ZW10, ZWILCH, ZWINT